Pentose phosphate pathway in Marinomonas aquimarina

Class: Carbohydrate degradation. Proteins placed by automatic annotation (unreviewed entries).

Sub-pathway: D-ribose 5-phosphate from D-ribulose 5-phosphate (non-oxidative stage)
Step 1 of 1: ribose-5-phosphate isomerase (EC 5.3.1.6). Genes: rpiA (MAQ5080_02339, A0A1A8THJ5)
  aldehydo-D-ribose 5-phosphate = D-ribulose 5-phosphate [RHEA:14657]

Sub-pathway: D-glyceraldehyde 3-phosphate and beta-D-fructose 6-phosphate from D-ribose 5-phosphate and D-xylulose 5-phosphate (non-oxidative stage)
Step 2 of 3: transaldolase (EC 2.2.1.2). Genes: tal (MAQ5080_02623, A0A1A8TLC8)
  D-sedoheptulose 7-phosphate + D-glyceraldehyde 3-phosphate = D-erythrose 4-phosphate + beta-D-fructose 6-phosphate [RHEA:17053]

Sub-pathway: D-ribulose 5-phosphate from D-glucose 6-phosphate (oxidative stage)
Step 1 of 3: glucose-6-phosphate dehydrogenase (NADP(+)) (EC 1.1.1.49); glucose-6-phosphate dehydrogenase [NAD(P)(+)] (EC 1.1.1.363). Genes: zwf (MAQ5080_02657, A0A1A8TMC0)
  D-glucose 6-phosphate + NADP(+) = 6-phospho-D-glucono-1,5-lactone + NADPH + H(+) [RHEA:15841]
Step 3 of 3: phosphogluconate dehydrogenase (NADP(+)-dependent, decarboxylating) (EC 1.1.1.44). Genes: gndA (MAQ5080_00200, A0A1A8T2I3)
  6-phospho-D-gluconate + NADP(+) = D-ribulose 5-phosphate + CO2 + NADPH [RHEA:10116]
